Organism: Ostreococcus lucimarinus
Source: MapMan bin assignment (Mercator4 X4, Ensembl Plants 39)

Genes assigned to this bin (1):
- OSTLU_6250 (predicted protein)

MapMan bin: Vesicle trafficking > endomembrane trafficking > protein recycling > Retromer protein recycling complex > VPS26c component
Identifier: 22.6.5.3.4
Parent bin: Vesicle trafficking > endomembrane trafficking > protein recycling > Retromer protein recycling complex
